Protein translocation > mitochondrion > inner mitochondrion membrane TIM22 insertion system > component Tim8
Beta vulgaris, MapMan bin assignment (PLAZA 5.0)

Identifier: 23.2.4.2
Parent bin: Protein translocation > mitochondrion > inner mitochondrion membrane TIM22 insertion system

Genes assigned to this bin (1):
- EL10Ac5g11344
